Oxidative phosphorylation in Thiomicrospira aerophila AL3

Class: Energy metabolism. Proteins placed by automatic annotation (unreviewed entries).

Member: cytochrome-c oxidase (EC 7.1.1.9). Genes: THIAE_09815 (W0DXJ7)
  4 Fe(II)-[cytochrome c] + O2 + 8 H(+)(in) = 4 Fe(III)-[cytochrome c] + 2 H2O + 4 H(+)(out) [RHEA:11436]
Other members. Genes: THIAE_09800 (W0DTS3)
